# Tp6g21450 targets

Organism: Thellungiella parvula
Source: PlantRegMap
Method: promoter motif matches that lie in conserved elements or pass the FunTFBS conservation filter

Targets with a functional binding site (FunTFBS) (7):
Tp1g24950, Tp1g40450, Tp3g24760, Tp5g01720, Tp6g30600, Tp6g37290, Tp7g24100

Targets with a motif in a conserved element (17):
Tp1g03540, Tp1g08670, Tp1g16410, Tp1g18980, Tp1g35580, Tp2g04570, Tp3g00800, Tp3g08320, Tp3g18400, Tp3g19380, Tp3g22890, Tp4g03110, Tp4g18710, Tp4g26840, Tp5g05090, Tp5g20460, Tp5g22940
